Purine nucleoside salvage in Paenibacillus phyllosphaerae

Class: Purine metabolism. Proteins placed by automatic annotation (unreviewed entries).

Member: purine-nucleoside phosphorylase (EC 2.4.2.1). Genes: FHS18_001267 (A0A7W5AUW1)
  a purine 2'-deoxy-D-ribonucleoside + phosphate = a purine nucleobase + 2-deoxy-alpha-D-ribose 1-phosphate [RHEA:36431]
